Organism: Hwangdonia SCSIO 19198, genome GCF_032814565.1 (Bacteroidota); 1 of 11 orthologous groups of one pathway present.

- ThiL, Thiamine monophosphate kinase (COG0611; EC 2.7.4.16): RNZ46_RS05750 (WP_316984425.1, 348 aa)
Not found in this genome: ThiC (COG0422), ThiD (COG0351), ThiS (COG2104), ThiE (COG0352), ThiI (COG0301), ThiG (COG2022), ThiH (COG1060), ThiM (COG2145), ThiN (COG1564), ThiR (COG1992)

Pathway or system: Thiamine biosynthesis.
